Pathway: Mismatch repair - Streptantibioticus cattleyicolor NRRL 8057 = DSM 46488
KEGG pathway scy03430
Organism: Streptantibioticus cattleyicolor NRRL 8057 = DSM 46488 (Prokaryotes > Bacteria > Actinomycetota > Streptantibioticus)
Genes are placed on KEGG's reference pathway by orthology. The organism may not use every step.
Class: Genetic Information Processing > Replication and repair

DNA mismatch repair (MMR) is a highly conserved biological pathway that plays a key role in maintaining genomic stability. MMR corrects DNA mismatches generated during DNA replication, thereby preventing mutations from becoming permanent in dividing cells. MMR also suppresses homologous recombination and was recently shown to play a role in DNA damage signaling. Defects in MMR are associated with genome-wide instability, predisposition to certain types of cancer including HNPCC, resistance to certain chemotherapeutic agents, and abnormalities in meiosis and sterility in mammalian systems. The Escherichia coli MMR pathway has been extensively studied and is well characterized. In E. coli, the mismatch-activated MutS-MutL-ATP complex licenses MutH to incise the nearest unmethylated GATC sequence. UvrD and an exonuclease generate a gap. This gap is filled by pol III and DNA ligase. The GATC sites are then methylated by Dam. Several human MMR proteins have been identified based on their homology to E. coli MMR proteins. These include human homologs of MutS and MutL. Although E. coli MutS and MutL proteins are homodimers, human MutS and MutL homologs are heterodimers. The role of hemimethylated dGATC sites as a signal for strand discrimination is not conserved from E. coli to human. Human MMR is presumed to be nick-directed in vivo, and is thought to discriminate daughter and template strands using a strand-specific nick.

## Genes
  SCATT_36800: ATP-dependent DNA helicase II [K03657; EC 5.6.2.4]
  SCATT_40320: UvrD/REP helicase [K03657; EC 5.6.2.4]
  SCATT_40380: ATP-dependent DNA helicase [K03657; EC 5.6.2.4]
  SCATT_39060: exodeoxyribonuclease VII large subunit [K03601; EC 3.1.11.6]
  SCATT_39040: exodeoxyribonuclease VII, small subunit [K03602; EC 3.1.11.6]
  SCATT_06270: single-stranded DNA-binding protein [K03111]
  SCATT_17840: hypothetical protein [K03111]
  SCATT_31400: single-stranded DNA-binding protein [K03111]
  SCATT_11820: DNA polymerase III subunit alpha [K02337; EC 2.7.7.7]
  SCATT_31090: DNA polymerase III subunit beta [K02338; EC 2.7.7.7]
  SCATT_29390: DNA polymerase III subunits gamma and tau [K02343; EC 2.7.7.7]
  SCATT_16130: DNA-binding protein [K02340; EC 2.7.7.7]
  SCATT_28440: DNA polymerase III subunit delta' [K02341; EC 2.7.7.7]
  SCATT_10200: DNA polymerase III subunit epsilon [K02342; EC 2.7.7.7]
  SCATT_34090: exonuclease, RNase T and DNA polymerase III [K02342; EC 2.7.7.7]
  SCATT_47120: DNA polymerase III subunit epsilon [K02342; EC 2.7.7.7]
  SCATT_52860: DNA polymerase III subunit epsilon [K02342; EC 2.7.7.7]
  SCATT_43100: NAD-dependent DNA ligase LigA [K01972; EC 6.5.1.2]
